# Citrate cycle (TCA cycle) - Anolis carolinensis (green anole)
KEGG pathway acs00020
Organism: Anolis carolinensis (green anole) (Eukaryotes > Animals > Reptiles > Squamata)
Derived from the reference map by orthology, which does not show that the pathway is active here.
Class: Metabolism > Carbohydrate metabolism

The citrate cycle (TCA cycle, Krebs cycle) is an important aerobic pathway for the final steps of the oxidation of carbohydrates and fatty acids. The cycle starts with acetyl-CoA, the activated form of acetate, derived from glycolysis and pyruvate oxidation for carbohydrates and from beta oxidation of fatty acids. The two-carbon acetyl group in acetyl-CoA is transferred to the four-carbon compound of oxaloacetate to form the six-carbon compound of citrate. In a series of reactions two carbons in citrate are oxidized to CO2 and the reaction pathway supplies NADH for use in the oxidative phosphorylation and other metabolic processes. The pathway also supplies important precursor metabolites including 2-oxoglutarate. At the end of the cycle the remaining four-carbon part is transformed back to oxaloacetate. According to the genome sequence data, many organisms seem to lack genes for the full cycle, but contain genes for specific segments.

Citrate cycle, first carbon oxidation, oxaloacetate => 2-oxoglutarate (module M00010, complete in this genome)
Step 1: Oxaloacetate + Acetyl-CoA <=> Citrate. Citrate + CoA <=> Acetyl-CoA + H2O + Oxaloacetate (R00351, EC 2.3.3.1). Catalysed by citrate synthase: cs (100556301).
Step 2: Citrate <=> Isocitrate. Citrate <=> cis-Aconitate + H2O (R01325, EC 4.2.1.3). Catalysed by aconitate hydratase: aco1 (100555878), aco2 (100568244). Then: Isocitrate <=> cis-Aconitate + H2O (R01900, EC 4.2.1.3). Catalysed by aconitate hydratase: aco1, aco2. Alternatively: Citrate <=> Isocitrate (R01324, EC 4.2.1.3). Catalysed by aconitate hydratase: aco1, aco2.
Step 3: Isocitrate => 2-Oxoglutarate. Isocitrate + NADP+ <=> Oxalosuccinate + NADPH + H+ (R01899, EC 1.1.1.42). Catalysed by isocitrate dehydrogenase: idh2 (100564823), idh1 (100566676). Then: Oxalosuccinate <=> 2-Oxoglutarate + CO2 (R00268, EC 1.1.1.42). Catalysed by isocitrate dehydrogenase: idh2, idh1. Alternatively: Isocitrate + NADP+ <=> 2-Oxoglutarate + CO2 + NADPH + H+ (R00267, EC 1.1.1.42). Catalysed by isocitrate dehydrogenase: idh2, idh1. Alternatively: Isocitrate + NAD+ <=> 2-Oxoglutarate + CO2 + NADH + H+ (R00709, EC 1.1.1.41). Catalysed by isocitrate dehydrogenase (NAD+): idh3b (100558969), idh3a (100566326), idh3g (100567899).

Pyruvate oxidation, pyruvate => acetyl-CoA (module M00307, complete in this genome)
Step 1: Pyruvate + Thiamin diphosphate => 2-(alpha-Hydroxyethyl)thiamine diphosphate. Pyruvate + Thiamin diphosphate <=> 2-(alpha-Hydroxyethyl)thiamine diphosphate + CO2 (R00014, EC 1.2.4.1). Catalysed by pyruvate dehydrogenase E1 component subunit alpha: pdha1 (100567971); pyruvate dehydrogenase E1 component subunit beta: pdhb (100559917).
Step 2: 2-(alpha-Hydroxyethyl)thiamine diphosphate + Enzyme N6-(lipoyl)lysine <=> [Dihydrolipoyllysine-residue acetyltransferase] S-acetyldihydrolipoyllysine + Thiamin diphosphate (R03270, EC 1.2.4.1). Catalysed by pyruvate dehydrogenase E1 component subunit alpha: pdha1; pyruvate dehydrogenase E1 component subunit beta: pdhb.
Step 3: [Dihydrolipoyllysine-residue acetyltransferase] S-acetyldihydrolipoyllysine <=> Acetyl-CoA + Enzyme N6-(dihydrolipoyl)lysine. Acetyl-CoA + Enzyme N6-(dihydrolipoyl)lysine <=> CoA + [Dihydrolipoyllysine-residue acetyltransferase] S-acetyldihydrolipoyllysine (R02569, EC 2.3.1.12). Catalysed by pyruvate dehydrogenase E2 component (dihydrolipoyllysine-residue acetyltransferase): dlat (100552364).
Alternative to steps 1-3: Pyruvate => Acetyl-CoA. Pyruvate + CoA + NAD+ <=> Acetyl-CoA + CO2 + NADH + H+ (R00209, EC 1.2.1.104). Catalysed by pyruvate dehydrogenase E1 component subunit alpha: pdha1; pyruvate dehydrogenase E1 component subunit beta: pdhb; dihydrolipoyl dehydrogenase: dld (100561889); pyruvate dehydrogenase E2 component (dihydrolipoyllysine-residue acetyltransferase): dlat.
Step 4: Enzyme N6-(dihydrolipoyl)lysine <=> Enzyme N6-(lipoyl)lysine. Enzyme N6-(dihydrolipoyl)lysine + NAD+ <=> Enzyme N6-(lipoyl)lysine + NADH + H+ (R07618, EC 1.8.1.4). Catalysed by dihydrolipoyl dehydrogenase: dld.

Citrate cycle (TCA cycle, Krebs cycle) (module M00009, partly present)
Step 1: Acetyl-CoA + Oxaloacetate <=> Citrate. Reaction R00351 (cs), as in step 1 of module M00010.
Step 2: Citrate <=> Isocitrate. Reaction R01325 (aco1, aco2), as in step 2 of module M00010. Then: Reaction R01900 (aco1, aco2), as in step 2 of module M00010. Alternatively: Reaction R01324 (aco1, aco2), as in step 2 of module M00010.
Step 3: Isocitrate => 2-Oxoglutarate. Reaction R01899 (idh2, idh1), as in step 3 of module M00010. Then: Reaction R00268 (idh2, idh1), as in step 3 of module M00010. Alternatively: Reaction R00267 (idh2, idh1), as in step 3 of module M00010. Alternatively: Reaction R00709 (idh3b, idh3a, idh3g), as in step 3 of module M00010.
Step 4: 2-Oxoglutarate + Enzyme N6-(lipoyl)lysine => [Dihydrolipoyllysine-residue succinyltransferase] S-succinyldihydrolipoyllysine. 2-Oxoglutarate + Thiamin diphosphate <=> 3-Carboxy-1-hydroxypropyl-ThPP + CO2 (R00621, EC 1.2.4.2). Catalysed by 2-oxoglutarate dehydrogenase E1 component: ogdh (100554697), ogdhl (100559079). Then: 3-Carboxy-1-hydroxypropyl-ThPP + Enzyme N6-(lipoyl)lysine <=> [Dihydrolipoyllysine-residue succinyltransferase] S-succinyldihydrolipoyllysine + Thiamin diphosphate (R03316, EC 1.2.4.2). Catalysed by 2-oxoglutarate dehydrogenase E1 component: ogdh, ogdhl. Alternatively: 2-Oxoglutarate + Enzyme N6-(lipoyl)lysine <=> [Dihydrolipoyllysine-residue succinyltransferase] S-succinyldihydrolipoyllysine + CO2 (R01700, EC 1.2.4.2). Catalysed by 2-oxoglutarate dehydrogenase E1 component: ogdh, ogdhl.
Step 5: [Dihydrolipoyllysine-residue succinyltransferase] S-succinyldihydrolipoyllysine <=> Succinyl-CoA + Enzyme N6-(dihydrolipoyl)lysine. Succinyl-CoA + Enzyme N6-(dihydrolipoyl)lysine <=> CoA + [Dihydrolipoyllysine-residue succinyltransferase] S-succinyldihydrolipoyllysine (R02570, EC 2.3.1.61). Catalysed by 2-oxoglutarate dehydrogenase E2 component (dihydrolipoamide succinyltransferase): dlst (100553287).
Step 6: Enzyme N6-(dihydrolipoyl)lysine <=> Enzyme N6-(lipoyl)lysine. Reaction R07618 (dld), as in step 4 of module M00307.
Step 7: Succinyl-CoA <=> Succinate. GTP + Succinate + CoA <=> GDP + Orthophosphate + Succinyl-CoA (R00432, EC 6.2.1.4). Catalysed by succinyl-CoA synthetase alpha subunit: suclg1 (100559792); succinyl-CoA synthetase beta subunit: 100554324, 100554522, suclg2 (100555196), sucla2 (100561742). Alternatively: ITP + Succinate + CoA <=> IDP + Orthophosphate + Succinyl-CoA (R00727, EC 6.2.1.4). Catalysed by succinyl-CoA synthetase alpha subunit: suclg1; succinyl-CoA synthetase beta subunit: 100554324, 100554522, suclg2, sucla2.
Step 8: Succinate <=> Fumarate. Quinone + Succinate <=> Hydroquinone + Fumarate (R02164, EC 1.3.5.1). Catalysed by succinate dehydrogenase (ubiquinone) flavoprotein subunit: sdha (100551545); succinate dehydrogenase (ubiquinone) iron-sulfur subunit: sdhb (100556555); succinate dehydrogenase (ubiquinone) cytochrome b560 subunit: sdhc (100562191).
Step 9: Fumarate <=> (S)-Malate. (S)-Malate <=> Fumarate + H2O (R01082, EC 4.2.1.2). Catalysed by fumarate hydratase, class II: fh (100551741).
Step 10: (S)-Malate <=> Oxaloacetate. (S)-Malate + NAD+ <=> Oxaloacetate + NADH + H+ (R00342, EC 1.1.1.37). Catalysed by malate dehydrogenase: mdh1 (100553622); malate dehydrogenase: mdh2 (100563761).

Further reactions
Acetyl-CoA + Oxaloacetate <=> Citrate. ATP + Citrate + CoA <=> ADP + Orthophosphate + Acetyl-CoA + Oxaloacetate (R00352, EC 2.3.3.8). Catalysed by ATP citrate (pro-S)-lyase: acly (100557175).
Oxaloacetate => Phosphoenolpyruvate. GTP + Oxaloacetate <=> GDP + Phosphoenolpyruvate + CO2 (R00431, EC 4.1.1.32). Catalysed by phosphoenolpyruvate carboxykinase (GTP): pck1 (100553923), pck2 (100557794).
Oxaloacetate => Phosphoenolpyruvate. ITP + Oxaloacetate <=> IDP + Phosphoenolpyruvate + CO2 (R00726, EC 4.1.1.32). Catalysed by phosphoenolpyruvate carboxykinase (GTP): pck1, pck2.
Pyruvate => Oxaloacetate. ATP + Pyruvate + HCO3- <=> ADP + Orthophosphate + Oxaloacetate (R00344, EC 6.4.1.1). Catalysed by pyruvate carboxylase: pc (100557006).

Compounds on the reference map, across all species
Pyruvate; Acetyl-CoA; 2-Oxoglutarate; Oxaloacetate; Succinate; Thiamin diphosphate; Phosphoenolpyruvate; Succinyl-CoA; Fumarate; (S)-Malate; Citrate; Isocitrate; cis-Aconitate; 2-(alpha-Hydroxyethyl)thiamine diphosphate; Oxalosuccinate; 3-Carboxy-1-hydroxypropyl-ThPP; Enzyme N6-(lipoyl)lysine; Enzyme N6-(dihydrolipoyl)lysine; [Dihydrolipoyllysine-residue succinyltransferase] S-succinyldihydrolipoyllysine; [Dihydrolipoyllysine-residue acetyltransferase] S-acetyldihydrolipoyllysine

Modules complete in this genome
Citrate cycle, first carbon oxidation, oxaloacetate => 2-oxoglutarate (M00010)
Gluconeogenesis, oxaloacetate => fructose-6P (M00003)
Pyruvate oxidation, pyruvate => acetyl-CoA (M00307)

Related pathways
Glycolysis / Gluconeogenesis; Ascorbate and aldarate metabolism; Fatty acid biosynthesis; Fatty acid elongation; Fatty acid degradation; Oxidative phosphorylation; Arginine biosynthesis; Alanine, aspartate and glutamate metabolism; Valine, leucine and isoleucine degradation; Tyrosine metabolism; D-Amino acid metabolism; Glyoxylate and dicarboxylate metabolism
